A KEGG organism pathway
Organism: Kocuria marina subsp. indica (Prokaryotes > Bacteria > Actinomycetota > Kocuria)
Derived from the reference map by orthology, which does not show that the pathway is active here.
Only part of this genome's gene assignments is listed here.

[Genes]
* KocCE7_04035: NADP-dependent isocitrate dehydrogenase [K00031; EC 1.1.1.42]
* KocCE7_09050: acyl-CoA dehydrogenase [K00232; EC 1.3.3.6]
* KocCE7_12150: choline/carnitine O-acyltransferase [K00624; EC 2.3.1.7]
* KocCE7_09970: FAD-binding oxidoreductase [K00803; EC 2.5.1.26]
* KocCE7_10770: alanine--glyoxylate aminotransferase family protein [K00830; EC 2.6.1.44, 2.6.1.45, 2.6.1.51]
* KocCE7_01620: long-chain fatty acid--CoA ligase [K01897; EC 6.2.1.3]
* KocCE7_07900: long-chain fatty acid--CoA ligase [K01897; EC 6.2.1.3]
* KocCE7_04390: NAD(+) diphosphatase [K03426; EC 3.6.1.22]
* KocCE7_02655: catalase [K03781; EC 1.11.1.6]
* KocCE7_12225: catalase [K03781; EC 1.11.1.6]
* KocCE7_00210: superoxide dismutase [K04564; EC 1.15.1.1]
* KocCE7_03810: superoxide dismutase family protein [K04565; EC 1.15.1.1]
* KocCE7_09950: HAD-IB family hydrolase [K13356; EC 1.2.1.84]

The pathway described above: Peroxisome - Kocuria marina subsp. indica
KEGG pathway kii04146
Class: Cellular Processes > Transport and catabolism

Peroxisomes are essential organelles that play a key role in redox signalling and lipid homeostasis. They contribute to many crucial metabolic processes such as fatty acid oxidation, biosynthesis of ether lipids and free radical detoxification. The biogenesis of peroxisomes starts with the early peroxins PEX3, PEX16 and PEX19 and proceeds via several steps. The import of membrane proteins into peroxisomes needs PEX19 for recognition, targeting and insertion via docking at PEX3. Matrix proteins in the cytosol are recognized by peroxisomal targeting signals (PTS) and transported to the docking complex at the peroxisomal membrane. Peroxisomes' deficiencies lead to severe and often fatal inherited peroxisomal disorders (PD). PDs are usually classified in two groups. The first group is disorders of peroxisome biogenesis which include Zellweger syndrome, and the second group is single peroxisomal enzyme deficiencies.
